One subsystem of AGORA2 Shewanella halifaxensis HAW EB4, a genome-scale metabolic model of Shewanella halifaxensis HAW EB4, version 2.01: 3 reactions and 1 gene.

1. a-galactosidase (melibiose), EC 3.2.1.22
   Water + Melibiose => D-Galactose + D-glucose  (cytosol)
   Genes: Shewanella_halifaxensis_HAW_EB4__.RAST.CDS.2592
   MetaNetX MNXR93706

2. a-galactosidase (stachyose), EC 3.2.1.22
   Water + Stachyose <=> D-Galactose + Raffinose  (cytosol)
   Genes: Shewanella_halifaxensis_HAW_EB4__.RAST.CDS.2592
   MetaNetX MNXR35877

3. Raffinose galactohydrolase, EC 3.2.1.22
   Water + Raffinose => D-Galactose + Sucrose  (cytosol)
   Genes: Shewanella_halifaxensis_HAW_EB4__.RAST.CDS.2592
   MetaNetX MNXR32322

Subsystem: Plant polysaccharide degradation